Organism: Gallus gallus

Inferred computationally, by protein orthology, from the curated human pathway; names of forms and residue numbers follow that pathway's proteins.

Steps, following the curated links (steps without a link are placed after those that make their inputs):

Reaction 1: FGFBPs bind FGFs
Equation: FGFBP + FGF2,7,10,22 -> FGFBP:FGF
Location: extracellular region
Where:
  FGFBP = any of FGFBP1, FGFBP2
  FGF2,7,10,22 = any of FGF10, FGF2(143-288), FGF22, FGF7
  FGFBP:FGF = complex of FGFBP, FGF2,7,10,22
Evidence (PubMed): 15806171, 11509569, 16324873, 1885605

Reaction 2: FGFR2b binds to FGF
Equation: HS [extracellular region] + 2 FGFR2b-binding FGFs [extracellular region] + 2 FGFR2b [plasma membrane] -> FGFR2b homodimer bound to FGF [plasma membrane]
Activated by: HS [extracellular region] | FGFBP:FGF [extracellular region]
Where:
  HS = heparan sulfate
  FGFR2b-binding FGFs = any of FGF1, FGF3, FGF7, FGF10, FGF22
  FGFR2b = any of FGFR2b long (FGFR2), FGFR2b short (FGFR2)
  FGFR2b homodimer bound to FGF = any of FGFR2b long homodimer bound to FGF, FGFR2b short homodimer bound to FGF
  FGFR2b long homodimer bound to FGF = complex of HS, 2 FGFR2b-binding FGFs, FGFR2b long homodimer
  FGFR2b long homodimer = complex of 2 FGFR2b long (FGFR2)
  FGFR2b short homodimer bound to FGF = complex of HS, 2 FGFR2b-binding FGFs, FGFR2b short homodimer
  FGFR2b short homodimer = complex of 2 FGFR2b short (FGFR2)
Evidence (PubMed): 16597617, 1697263, 15863029
Followed by: step 3

Reaction 3: Autocatalytic phosphorylation of FGFR2b
Equation: FGFR2b homodimer bound to FGF [plasma membrane] + 16 ATP [cytosol] -> 16 ADP [cytosol] + Activated FGFR2b homodimer bound to FGF [plasma membrane]
Catalyst: FGFR2b homodimer bound to FGF [plasma membrane], protein tyrosine kinase activity (EC 2.7.10.2)
Where:
  Activated FGFR2b homodimer bound to FGF = any of Activated FGFR2b long homodimer, Activated FGFR2b short homodimer bound to FGF
  Activated FGFR2b long homodimer = complex of HS, 2 FGFR2b-binding FGFs, 2 p-8Y-FGFR2-3
  p-8Y-FGFR2-3: with O4'-phospho-L-tyrosine at 467, O4'-phospho-L-tyrosine at 587, O4'-phospho-L-tyrosine at 589, O4'-phospho-L-tyrosine at 657, O4'-phospho-L-tyrosine at 658, O4'-phospho-L-tyrosine at 734, O4'-phospho-L-tyrosine at 770, O4'-phospho-L-tyrosine at 780
  Activated FGFR2b short homodimer bound to FGF = complex of HS, 2 FGFR2b-binding FGFs, 2 phospho-Phosphorylated Fibroblast growth factor receptor 2b short (FGFR2)
  phospho-Phosphorylated Fibroblast growth factor receptor 2b short (FGFR2): with O4'-phospho-L-tyrosine at 465, O4'-phospho-L-tyrosine at 585, O4'-phospho-L-tyrosine at 587, O4'-phospho-L-tyrosine at 655, O4'-phospho-L-tyrosine at 656, O4'-phospho-L-tyrosine at 732, O4'-phospho-L-tyrosine at 768, O4'-phospho-L-tyrosine at 777
Evidence (PubMed): 8622701, 11294897, 1379698, 1697263, 1656221
Leads on, in another pathway, to: Activated FGFR2 binds FRS3; Activated FGFR2 binds SHC1; Activated FGFR2 binds PLCG1; Activated FGFR2 binds FRS2

Members (9): FGF1, FGF10, FGF2, FGF22, FGF3, FGFBP1, FGFBP2, FGFR2, Fgf7

Name of the pathway: FGFR2b ligand binding and activation
Reactome R-GGA-190377; GO: fibroblast growth factor receptor signaling pathway (GO:0008543)

Part of: FGFR2 ligand binding and activation

Evidence (PubMed): 16597617